# Ascorbate and aldarate metabolism - Massilia violaceinigra
KEGG pathway mass00053
Organism: Massilia violaceinigra (Prokaryotes > Bacteria > Betaproteobacteria > Massilia)
Derived from the reference map by orthology, which does not show that the pathway is active here.
Only part of this genome's gene assignments is listed here.
Class: Metabolism > Carbohydrate metabolism

Reactions:
* 5-Dehydro-4-deoxy-D-glucarate <=> 2,5-Dioxopentanoate. 5-Dehydro-4-deoxy-D-glucarate <=> 2,5-Dioxopentanoate + H2O + CO2 (R02279, EC 4.2.1.41). Catalysed by 5-dehydro-4-deoxyglucarate dehydratase: kdgD (CR152_10405).
* L-Arabinono-1,4-lactone <=> L-Arabinonate. L-Arabinono-1,4-lactone + H2O <=> L-Arabinonate (R02526, EC 3.1.1.15). Catalysed by L-arabinonolactonase: CR152_16090.
* D-Galactarate <=> 5-Dehydro-4-deoxy-D-glucarate. D-Galactarate <=> 5-Dehydro-4-deoxy-D-glucarate + H2O (R05608, EC 4.2.1.42). Catalysed by galactarate dehydratase: garD (CR152_09590).
